Ergosterol esters metabolism in Aspergillus oryzae
Subsystem of iWV1314 (panAsp-GEM), a genome-scale metabolic model of Aspergillus oryzae. It holds 3 reactions and 1 gene.

1. Diacylglycerol - sterol O-acyltransferase (r1458), EC 2.3.1.73
   diglycerides + ergosterol -> sterol ester + 1-monoglycerides  (cytosol)

2. Triglyceride lipase-cholesterol esterase (r1459), EC 3.1.1.13
   sterol ester + H2O -> 0.272 palmitate + 0.0051 hexadecenoate + 0.0304 stearate + 0.1534 oleic acid + 0.5573 linoleate + 0.0404 octadecatrienoic acid + ergosterol  (cytosol)
   Genes: AO090020000490

3. Triglyceride lipase-cholesterol esterase (r1461), EC 3.1.1.13
   sterol ester + H2O -> ergosterol + free fatty acids  (cytosol)
   Genes: AO090020000490